photorespiration

Organism: Salvia miltiorrhiza Bunge
Source: RedsageCyc enzyme list, placed on PMN pathways by enzyme name (computationally predicted pathway/genome database)

Steps:
1. D-ribulose-1,5-bisphosphate + dioxygen => 2-phosphoglycolate + 3-phospho-D-glycerate + 2 H+ (EC 1.13.11; RXN-961)
   no enzyme is linked to this step in the database
2. H2O + 2-phosphoglycolate => glycolate + phosphate (EC 3.1.3.18; GPH-RXN)
   enzyme: phosphoglycolate phosphatase, encoded by SMIL_00025663, SMIL_00012498
3. glycolate + dioxygen => glyoxylate + hydrogen peroxide (EC 1.1.3.15; RXN-969)
   no enzyme is linked to this step in the database
4. glycine + hydroxypyruvate <=> glyoxylate + L-serine (EC 2.6.1.45; SERINE-GLYOXYLATE-AMINOTRANSFERASE-RXN)
   enzyme: serine-glyoxylate aminotransferase, encoded by SMIL_00003385
5. H+ + hydroxypyruvate + NADH <=> D-glycerate + NAD+ (EC 1.1.1.29; GLYCERATE-DEHYDROGENASE-RXN)
   no enzyme is linked to this step in the database
6. D-glycerate + ATP => H+ + 3-phospho-D-glycerate + ADP (EC 2.7.1.31; GLY3KIN-RXN)
   enzyme: D-glycerate 3-kinase, encoded by SMIL_00018097
7. glycine + a tetrahydrofolate + NAD+ => a 5,10-methylenetetrahydrofolate + ammonium + CO2 + NADH (EC 1.4.1.27; GCVMULTI-RXN)
   enzyme: gcv system, encoded by SMIL_00022196, SMIL_00023899
   follows step 4
8. L-glutamate + glyoxylate <=> 2-oxoglutarate + glycine (EC 2.6.1.4; GLYCINE-AMINOTRANSFERASE-RXN)
   enzyme: glycine transaminase, encoded by SMIL_00007593
   follows step 3
9. glycine + a 5,10-methylenetetrahydrofolate + H2O <=> L-serine + a tetrahydrofolate (EC 2.1.2.1; GLYOHMETRANS-RXN)
   enzyme: 5,10-methylenetetrahydrofolate:glycine hydroxymethyltransferase, encoded by SMIL_00027232, SMIL_00015725, SMIL_00015751, SMIL_00001848, SMIL_00028356, SMIL_00003971, SMIL_00028784, SMIL_00015348, SMIL_00012373
   follows step 7

Genes (16): SMIL_00025663, SMIL_00012498, SMIL_00003385, SMIL_00018097, SMIL_00022196, SMIL_00023899, SMIL_00007593, SMIL_00027232, SMIL_00015725, SMIL_00015751, SMIL_00001848, SMIL_00028356, SMIL_00003971, SMIL_00028784, SMIL_00015348, SMIL_00012373

Identifier: PWY-181
Synonyms: C2 photorespiratory carbon oxidation cycle; PCO cycle
Pathway class: Photosynthesis
Linked pathways: glycolate -> glycolate and glyoxylate degradation II; hydrogen peroxide -> superoxide radicals degradation; 3-phospho-D-glycerate -> Calvin-Benson-Bassham cycle; D-ribulose-1,5-bisphosphate -> Calvin-Benson-Bassham cycle
Evidence in the reference record: computational

Summary (from the reference record of this pathway):
General Information: Rubisco (ribulose bisphosphate carboxylase/oxygenase) is a bifunctional enzyme that catalyzes both the carboxylation and oxygenation of D-ribulose-1,5-bisphosphate (RuBP). The carboxylation process is generally known as CO2 fixation (Calvin-Benson-Bassham cycle) whereas the oxygenation process is known as photorespiration (this pathway). Oxygenation of RuBP leads to the production of one molecule of 3-phospho-D-glycerate and one of 2-phosphoglycolate. The two substrates (O2 and CO2) are competitive with regard to rubisco, so that an increase in CO2 concentration inhibits oxygenation and vice versa. Another important factor influencing the rate of oxygenation is temperature. Photorespiration is enhanced by high temperature. The reasons for this are twofold: (i) as temperatures increase the solubility of CO2 diminishes more rapidly than that of O2 and (ii) the specificity factor (Ω) of Rubisco (which represents a measure of the relative specificity of CO2 with O2) decreases with increasing temperatures between 7°C and 35°C. Under conditions of low CO2 and high O2 concentrations, RuBP is oxidized to 3-phosphoglycerate and 2-phosphoglycolate. The latter cannot be used in the Calvin-Benson-Bassham cycle and, instead, is salvaged in the photorespiration pathway. This salvage pathway involves three types of organelles: chloroplasts, peroxisomes and mitochondria. The main features of this pathway include: (i) the conversion of two-carbon molecule, 2-phosphoglycolate, into glycine; (ii) the decarboxylation of two glycines, which generates serine, CO2 and NH3; and (iii) the conversion of the three-carbon serine into 3-phosphoglycerate, which re-enters the CO2 fixation Calvin-Benson-Bassham cycle. The first step of the pathway involves the dephosphorylation of 2-phosphoglycolate, which not only recycles Pi within the chloroplast but also prevents accumulation of 2-phosphoglycolate, a potent inhibitor of triose-P isomerase (EC 5.3.1.1). In its dephosphorylated form glycolate is exported to the cytoplasm where it is oxidized in the peroxisomes to glyoxylate. The hydrogen peroxide generated during this step is detoxified by catalases (see superoxide radicals degradation; [PMID 15012254]) in the peroxisome. Glyoxylate is then converted into glycine by two different enzymes: serine:glyoxylate aminotransferase (EC 2.6.1.45) and glutamate:glyoxylate aminotransferase (EC 2.6.1.4). The actual desired outcome is the conversion of glyoxylate into hydroxypyruvate, which is the other products of serine:glyoxylate aminotransferase (glyoxylate + L-serine ↔ hydroxypyruvate + glycine). Glycine is in fact converted into serine in the mitochondrion by glycine decarboxylase where it is extremely abundant. Glycine decarboxylase has four different subunit (P, H, T and L), which catalyze the transfer of a methylene group from glycine to tetrahydropteroyl mono-L-glutamate with the concomitant release of NH3 and CO2, and production of NADH. [Note: NH3, which is an extremely valuable resource, is efficiently refixed by glutamine synthetase (EC 6.3.1.2) in the chloroplast. Moreover, the release of CO2 during the formation of serine decreases the overall efficiency of photosynthesis.] The methylene group is then transferred to another glycine molecule to form serine by a serine hydroxylmetyltransferase (EC 2.1.2.1). Back in the peroxisome, serine is used to convert glyoxylate into hydroxypyruvate via serine:glyoxylate aminotransferase (EC 2.6.1.45) as mentioned above. The last of the peroxisome steps consists in the reduction of hydroxypyruvate into D-glycerate by an NADH-dependent hydroxypyruvate reductase. Glycerate is then redirected to the chloroplast where it is phosphorylated to 3-phospho-D-glycerate and reenters the Calvin cycle. The outcome of photorespiration is loss of CO2 and energy in photosynthetic cells. The biological function of photorespiration is not clear. One possibility is that photorespiration is necessary under conditions of high light intensity and low CO2 concentration (i.e. when stomata is closed under water stress) to dissipate excess ATP and reducing power from the photosynthesis light reactions, thus to prevent damage to the photosynthetic apparatus.
